One subsystem of AGORA2 Clostridium paraputrificum ERR1022469, a genome-scale metabolic model of Clostridium paraputrificum ERR1022469, version 2.01: 5 reactions and 10 genes.

1. Coproporphyrinogen Oxidase (O2 Required), EC 1.3.3.3
   Coproporphyrinogen III + 2 H+ + O2 => 2 CO2 + 2 H2O + Protoporphyrinogen IX  (cytosol)
   Genes: ERR1022469.contigs.RAST.CDS.6283 or ERR1022469.contigs.RAST.CDS.6117

2. glutamate-1-semialdehyde aminotransferase, EC 5.4.3.8
   L-Glutamate 1-semialdehyde <=> 5-Amino-4-oxopentanoate  (cytosol)
   Genes: ERR1022469.contigs.RAST.CDS.2450 or ERR1022469.contigs.RAST.CDS.5515

3. Porphobilinogen Synthase, EC 4.2.1.24
   2 5-Amino-4-oxopentanoate => 2 H2O + H+ + Porphobilinogen  (cytosol)
   Genes: ERR1022469.contigs.RAST.CDS.2449 or ERR1022469.contigs.RAST.CDS.5514

4. Hydroxymethylbilane Synthase, EC 2.5.1.61, 4.3.1.8
   H2O + 4 Porphobilinogen => Hydroxymethylbilane + 4 Ammonium  (cytosol)
   Genes: ERR1022469.contigs.RAST.CDS.5512 or ERR1022469.contigs.RAST.CDS.2447

5. Uroporphyrinogen-Iii Synthase, EC 4.2.1.75
   Hydroxymethylbilane => H2O + Uroporphyrinogen III  (cytosol)
   Genes: ERR1022469.contigs.RAST.CDS.5513 or ERR1022469.contigs.RAST.CDS.2448

Genes: ERR1022469.contigs.RAST.CDS.6283, ERR1022469.contigs.RAST.CDS.6117, ERR1022469.contigs.RAST.CDS.2450, ERR1022469.contigs.RAST.CDS.5515, ERR1022469.contigs.RAST.CDS.5512, ERR1022469.contigs.RAST.CDS.2447, ERR1022469.contigs.RAST.CDS.2449, ERR1022469.contigs.RAST.CDS.5514, ERR1022469.contigs.RAST.CDS.5513, ERR1022469.contigs.RAST.CDS.2448

Subsystem: Heme synthesis